# Human papillomavirus infection - Dasypus novemcinctus (nine-banded armadillo)
KEGG pathway dnm05165
Organism: Dasypus novemcinctus (nine-banded armadillo) (Eukaryotes > Animals > Mammals > other Eutheria)
The steps and any description are KEGG's general ones. This genome's genes are matched to them by orthology.
Class: Human Diseases > Infectious disease: viral

Human papillomavirus (HPV) is a non-enveloped, double-stranded DNA virus. HPV infect mucoal and cutaneous epithelium resulting in several types of pathologies, most notably, cervical cancer. All types of HPV share a common genomic structure and encode eight proteins: E1, E2, E4, E5, E6, and E7 (early) and L1 and L2 (late). It has been demonstrated that E1 and E2 are involved in viral transcription and replication. The functions of the E4 protein is not yet fully understood. E5, E6, and E7 act as oncoproteins. E5 inhibits the V-ATPase, prolonging EGFR signaling and thereby promoting cell proliferation. The expression of E6 and E7 not only inhibits the tumor suppressors p53 and Rb, but also alters additional signalling pathways. Among these pathways, PI3K/Akt signalling cascade plays a very important role in HPV-induced carcinogenesis. The L1 and L2 proteins form icosahedral capsids for progeny virion generation.

Interactions and regulation (reference wiring, genes placed by orthology)
WNT1 group (WNT1, WNT2, WNT2B, WNT3, WNT3A, WNT4, WNT5A, WNT5B, WNT6, WNT7A, WNT8A, WNT8B, WNT9A, WNT9B, WNT10B, WNT10A, WNT11, WNT16) activates FZD7 group (FZD7, FZD1, FZD2, FZD3, FZD4, FZD8, FZD5, FZD6, FZD10, FZD9).
FZD7 group activates DVL1/DVL3/DVL2.
DVL1/DVL3/DVL2 inhibits GSK3B.
The complex of GSK3B + AXIN1/AXIN2 + APC2/APC inhibits CTNNB1.
The complex of PARD6B/PARD6G/PARD6A + PRKCI/PRKCZ + CDC42 + PARD3 binds the complex of MAGI1 + PTEN.
UBE3A inhibits the complex of CRB3 + PATJ + PALS1, the complex of MAGI1 + PTEN and the complex of DLG1/DLG2/DLG3 + LLGL1/LLGL2.
TLR3 activates TICAM1.
TICAM1 activates TRAF3.
TRAF3 activates the complex of IKBKE + TBK1.
The complex of IKBKE + TBK1 activates IRF3.
IRF3 induces expression of IFNB1.
UBE3A activates CTNNB1.
CTNNB1 binds TERT.
TERT binds TCF7/TCF7L1/TCF7L2.
CREBBP/EP300 activates TP53.
TADA3 activates TP53.
VWF group (VWF, THBS1, THBS3, THBS4, THBS2, FN1, COL1A1, COL1A2, COL2A1, COL4A5, COL4A4, COL4A3, COL4A2, COL4A1, COL4A6, COL6A1, COL6A6, COL6A2, COL6A3, COL9A3, COL9A2, COL9A1, LAMA2, LAMA1, LAMA3, LAMA4, LAMB1, LAMB2, LAMB3, LAMB4, LAMC1, LAMC2, LAMC3, CHAD, RELN, SPP1, VTN, TNR, TNN, TNXB, TNC, IBSP, 101417003 [COL6A]) activates the complex of ITGA1 group (ITGA1, ITGA2, ITGA2B, ITGA3, ITGA4, ITGA5, ITGA6, ITGA7, ITGA8, ITGA9, ITGA10, ITGA11, ITGAV) + ITGB1 group (ITGB1, ITGB3, ITGB4, ITGB5, ITGB6, ITGB7, ITGB8) + PTK2.
TNF activates TNFRSF1A.
FASLG activates FAS.
FAS activates FADD.
FADD activates CASP8.
CASP8 activates CASP3.
TRADD activates FADD.
PTK2 activates PXN.
PTEN inhibits Phosphatidylinositol-3,4,5-trisphosphate.
Phosphatidylinositol-3,4,5-trisphosphate activates AKT2/AKT3/AKT1.
AKT2/AKT3/AKT1 inhibits the complex of TSC1 + TSC2 and FOXO1/105745292 [FOXO1].
AKT2/AKT3/AKT1 inhibits BAD and GSK3B by phosphorylation.
AKT2/AKT3/AKT1 activates IKBKG/CHUK/IKBKB and MDM2 by phosphorylation.
AKT2/AKT3/AKT1 indirectly activates VEGFA.
The complex of TSC1 + TSC2 inhibits RHEB.
RHEB activates MTOR.
MTOR activates RPS6KB2/RPS6KB1 by phosphorylation.
MTOR inhibits EIF4EBP1 by phosphorylation.
IKBKG/CHUK/IKBKB indirectly activates NFKB1/RELA.
GSK3B inhibits CCND1 by phosphorylation.
FOXO1/105745292 [FOXO1] induces expression of CDKN1B and CDKN1A.
CDKN1A inhibits the complex of CDK2 + CCNE1/CCNE2.
The complex of CDK2 + CCNE1/CCNE2 activates RB1/RBL1/RBL2.
CDKN1B inhibits the complex of CDK4/CDK6 + CCND1/CCND2/CCND3 and the complex of CDK2 + CCNE1/CCNE2.
The complex of CDK4/CDK6 + CCND1/CCND2/CCND3 activates RB1/RBL1/RBL2.
MDM2 inhibits TP53.
UBE3A inhibits the complex of TSC1 + TSC2 by phosphorylation.
PPP2CA group (PPP2CA, PPP2CB, PPP2R1A, PPP2R1B, PPP2R2A, PPP2R2D, PPP2R2C, PPP2R2B, PPP2R3A, PPP2R3C, PPP2R5E, PPP2R5D, PPP2R5C, PPP2R5B, PPP2R5A, 101438696 [PPP2R3]) inhibits AKT2/AKT3/AKT1.
UBE3A inhibits TP53.
TP53 induces expression of CDKN1B and CDKN1A.
PSMC1 activates RB1/RBL1/RBL2.
PDGFRB activates PIK3CB group (PIK3CB, PIK3CD, PIK3CA, PIK3R3, PIK3R2, PIK3R1) and GRB2.
PIK3CB group activates Phosphatidylinositol-3,4,5-trisphosphate.
GRB2 activates SOS2.
SOS2 activates HRAS group (HRAS, KRAS, NRAS, 101414240 [NRAS]).
HRAS group activates RAF1.
RAF1 activates MAP2K1/MAP2K2 by phosphorylation.
MAP2K1/MAP2K2 activates MAPK1/MAPK3 by phosphorylation.
EGF activates EGFR.
EGFR activates GRB2.
EGFR induces expression of PTGS2.
EGFR indirectly activates PIK3CB group.
PTGS2 activates Prostaglandin E2.
ATP6V1A group (ATP6V1A, ATP6V1B1, ATP6V1B2, ATP6V1C1, ATP6V1C2, ATP6V1D, ATP6V1E2, ATP6V1E1, ATP6V1F, ATP6V1G2, ATP6V1G3, ATP6V1G1, ATP6V1H, TCIRG1, ATP6V0A2, ATP6V0A4, ATP6V0A1, ATP6V0D2, ATP6V0D1, ATP6V0E2, ATP6V0E1, ATP6V0C, ATP6V0B, ATP6AP1, 101442355 [ATPeV1F], 101418970 [ATPeV1G], 101429654 [ATPeV1G], 101441323 [ATPeV1G]) inhibits EGFR.
UBE3A inhibits NFX1.
NFX1 represses expression of TERT.
The complex of HDAC1/HDAC2 + CHD4 inhibits IRF1.
IRF1 induces expression of IFNB1.
Prostaglandin E2 activates PTGER4.
PTGER4 activates 101428152 [GNAS].
101428152 [GNAS] indirectly activates 3',5'-Cyclic AMP.
3',5'-Cyclic AMP activates PRKACB/PRKACA/101413809 [PKA].
PRKACB/PRKACA/101413809 [PKA] activates CREB1 group (CREB1, CREB3, CREB3L1, CREB3L3, CREB3L2, CREB3L4, CREB5).
PRKACB/PRKACA/101413809 [PKA] inhibits BAX by phosphorylation.
CREB1 group induces expression of PTGER4.
IFNB1 group (IFNB1, 101418868 [IFNA], 101419317 [IFNA], 101419758 [IFNA], 101425111 [IFNA], 101432987 [IFNA], 101447879 [IFNA]) activates the complex of IFNAR1 + IFNAR2.
The complex of IFNAR1 + IFNAR2 activates STAT2.
The complex of IFNAR1 + IFNAR2 binds JAK1 and TYK2.
STAT2 binds STAT1.
STAT1 binds STAT2.
IRF9 binds the complex of STAT1 + STAT2.
The complex of STAT1 + STAT2 induces expression of EIF2AK2, MX1 and ISG15.
JAG1 activates NOTCH1/NOTCH2/NOTCH4.
MFNG inhibits NOTCH1/NOTCH2/NOTCH4.
The complex of NFX1 + PSEN1 indirectly induces expression of NOTCH1/NOTCH2/NOTCH4.
The complex of NOTCH1/NOTCH2/NOTCH4 + RBPJL/RBPJ + MAML3/MAML2/MAML1 induces expression of HES1 group (HES1, HES7, HES6, HES3, HES4, HES5) and HEY2/HEYL/HEY1.

Genes
VWF (100913180): von Willebrand factor precursor [K03900]
PPP2R1A (101410694): LOW QUALITY PROTEIN: serine/threonine-protein phosphatase 2A 65 kDa regulatory subunit A alpha isoform [K03456]
TERT (101410920): telomerase reverse transcriptase [K11126; EC 2.7.7.49]
IFNB1 (101410923): interferon beta [K05415]
PPP2CA (101411009): serine/threonine-protein phosphatase 2A catalytic subunit alpha isoform [K04382; EC 3.1.3.16]
101411165: MHC class I antigen [K06751]
CCNE1 (101411174): G1/S-specific cyclin-E1 [K06626]
IKBKB (101411204): inhibitor of nuclear factor kappa-B kinase subunit beta isoform X1 [K07209; EC 2.7.11.10]
DVL1 (101411225): segment polarity protein dishevelled homolog DVL-1 [K02353]
DLG3 (101411446): disks large homolog 3 [K21098]
101411454: MHC class I antigen [K06751]
TCF7 (101411457): LOW QUALITY PROTEIN: transcription factor 7 [K02620]
AXIN1 (101411463): axin-1 [K02157]
PPP2R5E (101411471): serine/threonine-protein phosphatase 2A 56 kDa regulatory subunit epsilon isoform [K11584]
PDGFRB (101411552): platelet-derived growth factor receptor beta [K05089; EC 2.7.10.1]
ATP6V1E2 (101411644): V-type proton ATPase subunit E 2 [K02150]
101411831: MHC class I antigen [K06751]
CREB3 (101411890): cyclic AMP-responsive element-binding protein 3 [K09048]
101411992: TATA-box-binding protein [K03120]
APC2 (101412070): adenomatous polyposis coli protein 2 [K02085]
101412139: MHC class I antigen [K06751]
KRAS (101412233): GTPase KRas isoform X4 [K07827]
FOXO1 (101412377): forkhead box protein O1 [K07201]
WNT9A (101412391): LOW QUALITY PROTEIN: protein Wnt-9a [K01064]
101412468: MHC class I antigen [K06751]
AXIN2 (101412476): axin-2 isoform X1 [K04385]
101412608: MHC class I antigen [K06751]
101412902: MHC class I antigen [K06751]
TCIRG1 (101413115): V-type proton ATPase 116 kDa subunit a [K02154]
IKBKE (101413159): inhibitor of nuclear factor kappa-B kinase subunit epsilon isoform X1 [K07211; EC 2.7.11.10]
FAS (101413233): tumor necrosis factor receptor superfamily member 6 isoform X1 [K04390]
TSC2 (101413281): tuberin [K07207]
WNT5A (101413304): protein Wnt-5a isoform X1 [K00444]
PPP2R1B (101413382): serine/threonine-protein phosphatase 2A 65 kDa regulatory subunit A beta isoform isoform X4 [K03456]
LLGL1 (101413670): lethal(2) giant larvae protein homolog 1 [K06094]
CDK2 (101413678): cyclin-dependent kinase 2 [K02206; EC 2.7.11.22]
SPP1 (101413723): osteopontin [K06250]
101413764: MHC class I antigen [K06751]
101413809: cAMP-dependent protein kinase type 2 [K04345; EC 2.7.11.11]
ITGB5 (101413834): LOW QUALITY PROTEIN: integrin beta-5 [K06588]
ATP6V0A2 (101413935): V-type proton ATPase 116 kDa subunit a [K02154]
TNR (101414002): tenascin-R isoform X1 [K06252]
ITGA1 (101414193): LOW QUALITY PROTEIN: integrin alpha-1 [K06480]
101414240: LOW QUALITY PROTEIN: GTPase NRas-like [K07828]
RELN (101414245): LOW QUALITY PROTEIN: reelin [K06249; EC 3.4.21.-]
BAD (101414407): bcl2-associated agonist of cell death [K02158]
101414493: MHC class I antigen [K06751]
UBE3A (101414539): ubiquitin-protein ligase E3A isoform X1 [K10587; EC 2.3.2.26]
CREB3L1 (101414637): cyclic AMP-responsive element-binding protein 3-like protein 1 [K09048]
ATP6V1G2 (101414894): V-type proton ATPase subunit G 2 isoform X1 [K02152]
WNT16 (101415111): protein Wnt-16 [K01558]
101415212: MHC class I antigen [K06751]
101415391: MHC class I antigen [K06751]
APC (101415427): adenomatous polyposis coli protein [K02085]
WNT6 (101415471): protein Wnt-6 [K00445]
FADD (101415698): FAS-associated death domain protein [K02373]
101415823: MHC class I antigen [K06751]
101415824: MHC class I antigen [K06751]
TNN (101415906): tenascin-N [K06252]
IRF3 (101415954): interferon regulatory factor 3 [K05411]
WNT3 (101416017): proto-oncogene Wnt-3 [K00312]
TP53 (101416069): cellular tumor antigen p53 [K04451]
COL2A1 (101416079): collagen alpha-1(II) chain [K19719]
CDK4 (101416305): cyclin-dependent kinase 4 [K02089; EC 2.7.11.22]
ITGA6 (101416334): integrin alpha-6 isoform X1 [K06485]
PPP2R2A (101416613): serine/threonine-protein phosphatase 2A 55 kDa regulatory subunit B alpha isoform isoform X3 [K04354]
ITGB7 (101416622): LOW QUALITY PROTEIN: integrin beta-7 [K06590]
PSMC1 (101416831): 26S proteasome regulatory subunit 4 [K03062]
ITGA2 (101416957): LOW QUALITY PROTEIN: integrin alpha-2 [K06481]
101417003: collagen type VI alpha [K06238]
GSK3B (101417330): glycogen synthase kinase-3 beta isoform X1 [K03083; EC 2.7.11.26]
FASLG (101417353): tumor necrosis factor ligand superfamily member 6 [K04389]
CHAD (101417744): chondroadherin [K06248]
NFX1 (101417882): LOW QUALITY PROTEIN: transcriptional repressor NF-X1 [K12236]
RELA (101417885): transcription factor p65 [K04735]
TCF7L1 (101417902): transcription factor 7-like 1 [K04490]
FZD3 (101417966): frizzled-3 [K02329]
RHEB (101417998): GTP-binding protein Rheb [K07208]
ATM (101418100): serine-protein kinase ATM [K04728; EC 2.7.11.1]
PATJ (101418152): inaD-like protein isoform X1 [K06092]
HES3 (101418409): transcription factor HES-3 [K09088]
MDM2 (101418463): E3 ubiquitin-protein ligase Mdm2 isoform X1 [K06643; EC 2.3.2.27]
VEGFA (101418722): vascular endothelial growth factor A [K05448]
101418741: MHC class I antigen [K06751]
EGF (101418748): pro-epidermal growth factor isoform X1 [K04357]
CTNNB1 (101418767): catenin beta-1 [K02105]
HEY2 (101418836): hairy/enhancer-of-split related with YRPW motif protein 2 [K09091]
RBPJL (101418842): recombining binding protein suppressor of hairless-like protein [K06053]
101418868: interferon alpha [K05414]
101418970: V-type H+-transporting ATPase subunit G [K02152]
ATP6V1B1 (101419014): V-type proton ATPase subunit B, kidney isoform [K02147]
AKT2 (101419022): RAC-beta serine/threonine-protein kinase isoform X1 [K04456; EC 2.7.11.1]
COL6A1 (101419124): collagen alpha-1(VI) chain [K06238]
CREBBP (101419186): LOW QUALITY PROTEIN: CREB-binding protein [K04498; EC 2.3.1.48]
101419317: interferon alpha [K05414]
WNT8A (101419396): protein Wnt-8a [K00714]
101419419: MHC class I antigen [K06751]
HRAS (101419480): GTPase HRas isoform X1 [K02833]
MAML3 (101419603): mastermind-like protein 3 isoform X1 [K06061]
COL6A6 (101419695): collagen alpha-6(VI) chain [K06238]
101419758: interferon alpha [K05414]
DLG2 (101419767): disks large homolog 2 [K12075]
LAMA2 (101419977): laminin subunit alpha-2 [K05637]
ITGB4 (101420015): LOW QUALITY PROTEIN: integrin beta-4 [K06525]
PTK2 (101420176): focal adhesion kinase 1 isoform X1 [K05725; EC 2.7.10.2]
PPP2R2D (101420251): serine/threonine-protein phosphatase 2A 55 kDa regulatory subunit B delta isoform [K04354]
RBL1 (101420273): retinoblastoma-like protein 1 isoform X2 [K04681]
ITGA7 (101420422): integrin alpha-7 [K06583]
TNF (101420445): tumor necrosis factor [K03156]
MAP2K2 (101420546): mitogen-activated protein kinase kinase 2 [K04369; EC 2.7.12.2]
MX1 (101420557): interferon-induced GTP-binding protein Mx1 [K14754]
LAMB2 (101420590): LOW QUALITY PROTEIN: laminin subunit beta-2 [K06243]
COL4A5 (101420624): collagen alpha-5(IV) chain [K06237]
CCND1 (101420648): G1/S-specific cyclin-D1 [K04503]
101420800: MHC class I antigen [K06751]
ATP6V1G3 (101420809): V-type proton ATPase subunit G 3 [K02152]
PPP2R3A (101420952): serine/threonine-protein phosphatase 2A regulatory subunit B'' subunit alpha isoform X1 [K11583]
THBS3 (101421000): thrombospondin-3 isoform X1 [K04659]
RAF1 (101421211): RAF proto-oncogene serine/threonine-protein kinase isoform X1 [K04366; EC 2.7.11.1]
LAMA1 (101421444): LOW QUALITY PROTEIN: laminin subunit alpha-1 [K05637]
101421532: MHC class I antigen [K06751]
CDC42 (101421534): cell division control protein 42 homolog isoform X1 [K04393]
FZD7 (101422116): frizzled-7 [K02432]
ITGA5 (101422146): integrin alpha-5 [K06484]
GRB2 (101422156): growth factor receptor-bound protein 2 [K04364]
COL6A2 (101422200): collagen alpha-2(VI) chain [K06238]
101422259: MHC class I antigen [K06751]
101422560: MHC class I antigen [K06751]
101422608: TATA-box-binding protein-like [K03120]
PARD3 (101422709): partitioning defective 3 homolog isoform X1 [K04237]
101422917: MHC class I antigen [K06751]
CHD4 (101423342): chromodomain-helicase-DNA-binding protein 4 isoform X4 [K11643; EC 5.6.2.-]
ITGA8 (101423380): integrin alpha-8 [K06584]
STAT2 (101423495): signal transducer and activator of transcription 2 [K11221]
PRKACB (101423692): LOW QUALITY PROTEIN: cAMP-dependent protein kinase catalytic subunit beta [K04345; EC 2.7.11.11]
PIK3R3 (101423744): phosphatidylinositol 3-kinase regulatory subunit gamma [K02649]
ATP6V1A (101423869): V-type proton ATPase catalytic subunit A [K02145; EC 7.1.2.2]
CDKN1A (101423941): cyclin-dependent kinase inhibitor 1 [K06625]
LAMC1 (101423956): laminin subunit gamma-1 [K05635]
THBS1 (101424204): thrombospondin-1 [K16857]
101424334: MHC class I antigen [K06751]
ITGA11 (101424389): integrin alpha-11 [K06587]
LLGL2 (101424488): LOW QUALITY PROTEIN: lethal(2) giant larvae protein homolog 2 [K06094]
PPP2R2C (101424579): protein phosphatase 2, regulatory subunit B, gamma isoform X1 [K04354]
CREB3L3 (101424631): LOW QUALITY PROTEIN: cyclic AMP-responsive element-binding protein 3-like protein 3 [K09048]
101424781: MHC class I antigen [K06751]
ATR (101424904): serine/threonine-protein kinase ATR isoform X1 [K06640; EC 2.7.11.1]
IBSP (101424943): bone sialoprotein 2 [K06253]
CDKN1B (101424995): cyclin-dependent kinase inhibitor 1B [K06624]
ITGA3 (101425091): integrin alpha-3 [K06482]
101425111: interferon alpha [K05414]
HDAC1 (101425169): histone deacetylase 1 [K06067; EC 3.5.1.98]
HES5 (101425194): LOW QUALITY PROTEIN: transcription factor HES-5 [K06055]
COL9A3 (101425286): collagen alpha-3(IX) chain [K08131]
MAML2 (101425725): mastermind-like protein 2 [K06061]
ITGA4 (101425815): integrin alpha-4 [K06483]
WNT4 (101425823): protein Wnt-4 [K00408]
PPP2R5D (101425904): serine/threonine-protein phosphatase 2A 56 kDa regulatory subunit delta isoform [K11584]
IFNAR1 (101425952): interferon alpha/beta receptor 1 [K05130]
FZD6 (101426088): frizzled-6 [K02376]
TBPL1 (101426177): TATA box-binding protein-like protein 1 [K03120]
NOTCH1 (101426255): LOW QUALITY PROTEIN: neurogenic locus notch homolog protein 1 [K02599]
CREB5 (101426399): cyclic AMP-responsive element-binding protein 5 isoform X1 [K09047]
FZD1 (101426543): frizzled-1 [K02432]
101426756: MHC class I antigen [K06751]
IFNAR2 (101426836): interferon alpha/beta receptor 2 isoform X1 [K05131]
BAK1 (101426878): bcl-2 homologous antagonist/killer [K14021]
PIK3CB (101426945): phosphatidylinositol 4,5-bisphosphate 3-kinase catalytic subunit beta isoform [K00922; EC 2.7.1.153]
TLR3 (101426982): toll-like receptor 3 [K05401]
LAMC3 (101427017): LOW QUALITY PROTEIN: laminin subunit gamma-3 [K06247]
101427038: MHC class I antigen [K06751]
101427325: MHC class I antigen [K06751]
WNT8B (101427420): protein Wnt-8b [K00714]
EIF2AK2 (101427484): interferon-induced, double-stranded RNA-activated protein kinase [K16195; EC 2.7.11.1]
ATP6V1D (101427733): V-type proton ATPase subunit D [K02149]
CCND3 (101427751): G1/S-specific cyclin-D3 isoform X1 [K10152]
101428152: guanine nucleotide-binding protein G(s) subunit alpha [K04632]
PALS1 (101428156): MAGUK p55 subfamily member 5 isoform X1 [K06091]
PRKCZ (101428270): protein kinase C zeta type [K18952; EC 2.7.11.13]
101428513: MHC class I antigen [K06751]
ATP6V1C1 (101428578): V-type proton ATPase subunit C 1 [K02148]
ITGB1 (101428656): integrin beta-1 [K05719]
TYK2 (101428688): LOW QUALITY PROTEIN: non-receptor tyrosine-protein kinase TYK2 [K11219; EC 2.7.10.2]
WNT7A (101428728): wingless-type MMTV integration site family, member 7 [K00572]
TRADD (101428737): tumor necrosis factor receptor type 1-associated DEATH domain protein [K03171]
ITGB8 (101428761): integrin beta-8 isoform X1 [K06591]
AKT3 (101428799): RAC-gamma serine/threonine-protein kinase isoform X1 [K04456; EC 2.7.11.1]
101428809: MHC class I antigen [K06751]
EIF4EBP1 (101428978): eukaryotic translation initiation factor 4E-binding protein 1 [K07205]
FZD10 (101429184): frizzled-10 [K02842]
ATP6V1F (101429634): V-type proton ATPase subunit F [K02151]
ATP6V1B2 (101429637): V-type proton ATPase subunit B, brain isoform [K02147]
101429654: V-type H+-transporting ATPase subunit G [K02152]
CHUK (101429772): inhibitor of nuclear factor kappa-B kinase subunit alpha isoform X1 [K04467; EC 2.7.11.10]
TBK1 (101429820): serine/threonine-protein kinase TBK1 [K05410; EC 2.7.11.10]
CDK6 (101429916): cyclin-dependent kinase 6 [K02091; EC 2.7.11.22]
BCAP31 (101430041): B-cell receptor-associated protein 31 [K14009]
101430113: MHC class I antigen [K06751]
101430252: MHC class I antigen [K06751]
ITGA9 (101430321): integrin alpha-9 [K06585]
MAPK1 (101430570): mitogen-activated protein kinase 1 [K04371; EC 2.7.11.24]
PPP2R3C (101430585): serine/threonine-protein phosphatase 2A regulatory subunit B'' subunit gamma isoform X1 [K11583]
COL4A4 (101430613): collagen alpha-4(IV) chain [K06237]
WNT10B (101430685): protein Wnt-10b isoform X2 [K01357]
ATP6V0D2 (101430782): V-type proton ATPase subunit d 2 isoform X1 [K02146]
NRAS (101430817): GTPase NRas [K07828]
FZD4 (101431024): LOW QUALITY PROTEIN: frizzled-4 [K02354]
COL4A3 (101431053): collagen alpha-3(IV) chain isoform X2 [K06237]
WNT1 (101431125): proto-oncogene Wnt-1 [K03209]
UBR4 (101431219): E3 ubiquitin-protein ligase UBR4 [K10691; EC 2.3.2.27]
HDAC2 (101431300): histone deacetylase 2 [K06067; EC 3.5.1.98]
HEYL (101431462): hairy/enhancer-of-split related with YRPW motif-like protein [K09091]
PKM (101431702): pyruvate kinase PKM isoform X2 [K00873; EC 2.7.1.40]
ATP6V0E2 (101431715): V-type proton ATPase subunit e 2 [K02153]
RBPJ (101431819): recombining binding protein suppressor of hairless isoform X2 [K06053]
TNFRSF1A (101431862): tumor necrosis factor receptor superfamily member 1A [K03158]
COL6A3 (101431880): collagen alpha-3(VI) chain [K06238]
101432034: MHC class I antigen [K06751]
BAX (101432154): apoptosis regulator BAX [K02159]
WNT2 (101432213): protein Wnt-2 precursor [K00182]
THBS4 (101432371): thrombospondin-4 [K04659]
COL1A1 (101432586): LOW QUALITY PROTEIN: collagen alpha-1(I) chain [K06236]
FN1 (101432628): LOW QUALITY PROTEIN: fibronectin [K05717]
HES7 (101432715): transcription factor HES-7 [K09087]
101432742: MHC class I antigen [K06751]
JAK1 (101432776): LOW QUALITY PROTEIN: tyrosine-protein kinase JAK1 [K11217; EC 2.7.10.2]
CASP8 (101432853): caspase-8 [K04398; EC 3.4.22.61]
101432987: interferon alpha [K05414]
MAGI1 (101432996): membrane-associated guanylate kinase, WW and PDZ domain-containing protein 1 isoform X1 [K05631]
COL9A2 (101433224): collagen alpha-2(IX) chain [K08131]
TCF7L2 (101433286): LOW QUALITY PROTEIN: transcription factor 7-like 2 [K04491]
PIK3R2 (101433347): phosphatidylinositol 3-kinase regulatory subunit beta [K02649]
COL9A1 (101433497): collagen alpha-1(IX) chain isoform X1 [K08131]
TADA3 (101433530): transcriptional adapter 3 [K11315]
SOS2 (101433544): son of sevenless homolog 2 [K03099]
PPP2CB (101433564): serine/threonine-protein phosphatase 2A catalytic subunit beta isoform [K04382; EC 3.1.3.16]
TICAM1 (101433765): TIR domain-containing adapter molecule 1 [K05842]
ATP6V1E1 (101433846): V-type proton ATPase subunit E 1 [K02150]
FZD8 (101434005): LOW QUALITY PROTEIN: frizzled-8 [K02375]
MTOR (101434069): LOW QUALITY PROTEIN: serine/threonine-protein kinase mTOR [K07203; EC 2.7.11.1]
RPS6KB2 (101434210): ribosomal protein S6 kinase beta-2 [K04688; EC 2.7.11.1]
PPP2R5C (101434268): serine/threonine-protein phosphatase 2A 56 kDa regulatory subunit gamma isoform [K11584]
CCNA1 (101434680): cyclin-A1 [K06627]
CREB1 (101434860): cyclic AMP-responsive element-binding protein 1 [K05870]
DVL3 (101435196): segment polarity protein dishevelled homolog DVL-3 isoform X1 [K02353]
MAP2K1 (101435268): dual specificity mitogen-activated protein kinase kinase 1 isoform X1 [K04368; EC 2.7.12.2]
TBP (101435274): LOW QUALITY PROTEIN: TATA-box-binding protein [K03120]
PIK3R1 (101435351): phosphatidylinositol 3-kinase regulatory subunit alpha isoform X1 [K02649]
101435448: MHC class I antigen [K06751]
PXN (101435491): paxillin isoform X1 [K05760]
WNT10A (101435527): protein Wnt-10a [K01357]
ATP6V1C2 (101435586): V-type proton ATPase subunit C 2 isoform X4 [K02148]
CREB3L2 (101435604): cyclic AMP-responsive element-binding protein 3-like protein 2 isoform X1 [K09048]
HEY1 (101435613): hairy/enhancer-of-split related with YRPW motif protein 1 isoform X1 [K09091]
ITGB6 (101435623): integrin beta-6 isoform X1 [K06589]
101435675: MHC class I antigen [K06751]
MAPK3 (101435742): mitogen-activated protein kinase 3 [K04371; EC 2.7.11.24]
ATP6V0A4 (101435750): V-type proton ATPase 116 kDa subunit a [K02154]
STAT1 (101436399): signal transducer and activator of transcription 1-alpha/beta [K11220]
FZD5 (101436426): frizzled-5 [K02375]
ITGB3 (101436471): integrin beta-3 [K06493]
COL4A2 (101436598): LOW QUALITY PROTEIN: collagen alpha-2(IV) chain [K06237]
WNT2B (101436827): protein Wnt-2b [K00182]
HES6 (101437002): transcription cofactor HES-6 [K09087]
COL4A1 (101437013): LOW QUALITY PROTEIN: collagen alpha-1(IV) chain [K06237]
TNXB (101437077): LOW QUALITY PROTEIN: tenascin-X [K06252]
ATP6V0B (101437187): V-type proton ATPase 21 kDa proteolipid subunit [K03661]
MAML1 (101437332): mastermind-like protein 1 isoform X2 [K06061]
RBL2 (101437375): retinoblastoma-like protein 2 isoform X1 [K16332]
PPP2R5B (101437422): serine/threonine-protein phosphatase 2A 56 kDa regulatory subunit beta isoform [K11584]
MFNG (101437450): beta-1,3-N-acetylglucosaminyltransferase manic fringe [K05948; EC 2.4.1.222]
NFKB1 (101437556): LOW QUALITY PROTEIN: nuclear factor NF-kappa-B p105 subunit [K02580]
TRAF3 (101437632): TNF receptor-associated factor 3 [K03174]
FZD9 (101437790): frizzled-9 [K02842]
101437850: MHC class I antigen [K06751]
PSEN1 (101438038): presenilin-1 isoform X1 [K04505; EC 3.4.23.-]
NOTCH2 (101438192): neurogenic locus notch homolog protein 2 [K20994]
COL1A2 (101438244): collagen alpha-2(I) chain [K06236]
101438484: MHC class I antigen [K06751]
101438696: serine/threonine-protein phosphatase 2A regulatory subunit B'' subunit beta-like isoform X1 [K11583]
ITGAV (101438715): integrin alpha-V isoform X1 [K06487]
CRB3 (101438778): protein crumbs homolog 3 [K06090]
PTGS2 (101438934): prostaglandin G/H synthase 2 [K11987; EC 1.14.99.1]
ATP6V1H (101439037): V-type proton ATPase subunit H isoform X1 [K02144]
101439095: MHC class I antigen [K06751]
101439136: MHC class I antigen [K06751]
CSNK1A1 (101439209): casein kinase I [K08957; EC 2.7.11.1]
NOTCH4 (101439225): neurogenic locus notch homolog protein 4 [K20996]
RPS6KB1 (101439255): ribosomal protein S6 kinase beta-1 isoform X1 [K04688; EC 2.7.11.1]
IKBKG (101439489): NF-kappa-B essential modulator isoform X1 [K07210]
101439564: MHC class I antigen [K06751]
DVL2 (101439692): LOW QUALITY PROTEIN: segment polarity protein dishevelled homolog DVL-2 [K02353]
ATP6V0D1 (101439719): V-type proton ATPase subunit d 1 [K02146]
ITGA10 (101439742): integrin alpha-10 isoform X2 [K06586]
LAMB3 (101439821): laminin subunit beta-3 [K06244]
HES4 (101439875): transcription factor HES-4 [K09089]
LAMC2 (101440502): laminin subunit gamma-2 [K06246]
PPP2R5A (101440765): serine/threonine-protein phosphatase 2A 56 kDa regulatory subunit alpha isoform [K11584]
THBS2 (101440768): thrombospondin-2 [K04659]
COL4A6 (101440782): collagen alpha-6(IV) chain [K06237]
CCNE2 (101440851): G1/S-specific cyclin-E2 [K06626]
LAMB1 (101441006): laminin subunit beta-1 [K05636]
PARD6B (101441030): partitioning defective 6 homolog beta [K06093]
WNT5B (101441152): protein Wnt-5b [K00444]
101441323: V-type H+-transporting ATPase subunit G [K02152]
TUBG2 (101441522): tubulin gamma-2 chain [K10389]
TNC (101441616): LOW QUALITY PROTEIN: tenascin [K06252]
PARD6G (101441656): partitioning defective 6 homolog gamma [K06093]
101441690: MHC class I antigen [K06751]
RB1 (101441708): LOW QUALITY PROTEIN: retinoblastoma-associated protein [K06618]
VTN (101441801): vitronectin [K06251]
CASP3 (101441936): caspase-3 isoform X1 [K02187; EC 3.4.22.56]
101441952: casein kinase 1, alpha [K08957; EC 2.7.11.1]
ATP6V0C (101442162): V-type proton ATPase 16 kDa proteolipid subunit [K02155]
LAMB4 (101442198): LOW QUALITY PROTEIN: laminin subunit beta-4 [K06245]
101442251: MHC class I antigen [K06751]
CREB3L4 (101442310): cyclic AMP-responsive element-binding protein 3-like protein 4 isoform X1 [K09048]
101442355: V-type H+-transporting ATPase subunit F [K02151]
101442557: MHC class I antigen [K06751]
101442654: MHC class I antigen [K06751]
101442691: MHC class I antigen [K06751]
NHERF1 (101442799): Na(+)/H(+) exchange regulatory cofactor NHE-RF1 [K13365]
101442840: MHC class I antigen [K06751]
TBPL2 (101442886): TATA box-binding protein-like protein 2 [K03120]
WNT11 (101443001): protein Wnt-11 isoform X3 [K01384]
ATP6AP1 (101443121): V-type proton ATPase subunit S1 [K03662]
EP300 (101443141): LOW QUALITY PROTEIN: histone acetyltransferase p300 [K04498; EC 2.3.1.48]
CCND2 (101443494): G1/S-specific cyclin-D2 [K10151]
FZD2 (101443748): LOW QUALITY PROTEIN: frizzled-2 [K02235]
PIK3CD (101443761): phosphatidylinositol 4,5-bisphosphate 3-kinase catalytic subunit delta isoform isoform X1 [K00922; EC 2.7.1.153]
ATP6V1G1 (101443829): V-type proton ATPase subunit G 1 [K02152]
LAMA4 (101443919): LOW QUALITY PROTEIN: laminin subunit alpha-4 [K06241]
TUBG1 (101444031): tubulin gamma-1 chain [K10389]
PPP2R2B (101444108): serine/threonine-protein phosphatase 2A 55 kDa regulatory subunit B beta isoform isoform X1 [K04354]
WNT9B (101444123): protein Wnt-9b [K01064]
PIK3CA (101444276): phosphatidylinositol 4,5-bisphosphate 3-kinase catalytic subunit alpha isoform [K00922; EC 2.7.1.153]
101444673: MHC class I antigen [K06751]
101444704: MHC class I antigen [K06751]
ISG15 (101444780): ubiquitin-like protein ISG15 [K12159]
101445227: MHC class I antigen [K06751]
PTGER4 (101445371): prostaglandin E2 receptor EP4 subtype [K04261]
PTEN (101445493): phosphatidylinositol 3,4,5-trisphosphate 3-phosphatase and dual-specificity protein phosphatase PTEN [K01110; EC 3.1.3.16, 3.1.3.48, 3.1.3.67]
PRKACA (101445596): uncharacterized protein LOC101445596 [K04345; EC 2.7.11.11]
IRF1 (101445740): interferon regulatory factor 1 [K09444]
PARD6A (101445775): partitioning defective 6 homolog alpha isoform X2 [K06093]
AKT1 (101445813): RAC-alpha serine/threonine-protein kinase [K04456; EC 2.7.11.1]
IRF9 (101445939): interferon regulatory factor 9 [K04693]
101446223: MHC class I antigen [K06751]
DLG1 (101446715): disks large homolog 1 isoform X7 [K12076]
ATP6V0A1 (101446774): V-type proton ATPase 116 kDa subunit a isoform X5 [K02154]
TSC1 (101446801): hamartin isoform X1 [K07206]
JAG1 (101446816): protein jagged-1 [K06052]
ITGA2B (101446901): integrin alpha-IIb isoform X1 [K06476]
HES1 (101447133): LOW QUALITY PROTEIN: transcription factor HES-1 [K06054]
101447227: MHC class I antigen [K06751]
WNT3A (101447314): protein Wnt-3a [K00312]
LAMA3 (101447727): laminin subunit alpha-3 isoform X1 [K06240]
101447879: interferon alpha [K05414]
PRKCI (101447889): protein kinase C iota type [K06069; EC 2.7.11.13]
CCNA2 (105744121): cyclin-A2 [K06627]
105744147: MHC class I antigen [K06751]
105745292: LOW QUALITY PROTEIN: forkhead box protein O1-like [K07201]
EGFR (105746538): epidermal growth factor receptor [K04361; EC 2.7.10.1]
111758663: MHC class I antigen [K06751]
ATP6V0E1 (111765656): V-type proton ATPase subunit e 1 [K02153]

Compounds on the reference map, across all species
3',5'-Cyclic AMP; Prostaglandin E2; Phosphatidylinositol-3,4,5-trisphosphate

Related pathways
NF-kappa B signaling pathway; Cell cycle; p53 signaling pathway; mTOR signaling pathway; PI3K-Akt signaling pathway; Apoptosis; Wnt signaling pathway; Notch signaling pathway; Focal adhesion; Adherens junction; Tight junction; Antigen processing and presentation; Toll-like receptor signaling pathway; JAK-STAT signaling pathway
